A KEGG organism pathway
Organism: Nocardia sputorum (Prokaryotes > Bacteria > Actinomycetota > Nocardia)
The steps and any description are KEGG's general ones. This genome's genes are matched to them by orthology.

[Reaction sequence 1]
(1) D-Fructose 6-phosphate => D-Glucosamine 6-phosphate. L-Glutamine + D-Fructose 6-phosphate <=> L-Glutamate + D-Glucosamine 6-phosphate (R00768, EC 2.6.1.16). Catalysed by glutamine---fructose-6-phosphate transaminase (isomerizing): glmS (IFM12276_54300).
(2) D-Glucosamine 6-phosphate <=> alpha-D-Glucosamine 1-phosphate. alpha-D-Glucosamine 1-phosphate <=> D-Glucosamine 6-phosphate (R02060, EC 5.4.2.10). Catalysed by phosphoglucosamine mutase: glmM (IFM12276_54390).
(3) alpha-D-Glucosamine 1-phosphate => N-Acetyl-alpha-D-glucosamine 1-phosphate. Acetyl-CoA + alpha-D-Glucosamine 1-phosphate <=> CoA + N-Acetyl-alpha-D-glucosamine 1-phosphate (R05332, EC 2.3.1.157). Catalysed by bifunctional UDP-N-acetylglucosamine pyrophosphorylase / glucosamine-1-phosphate N-acetyltransferase: glmU (IFM12276_06390).
(4) N-Acetyl-alpha-D-glucosamine 1-phosphate => UDP-N-acetyl-alpha-D-glucosamine. UTP + N-Acetyl-alpha-D-glucosamine 1-phosphate <=> Diphosphate + UDP-N-acetyl-alpha-D-glucosamine (R00416, EC 2.7.7.23). Catalysed by bifunctional UDP-N-acetylglucosamine pyrophosphorylase / glucosamine-1-phosphate N-acetyltransferase: glmU.
(5) UDP-N-acetyl-alpha-D-glucosamine => UDP-N-acetyl-3-(1-carboxyvinyl)-D-glucosamine. Phosphoenolpyruvate + UDP-N-acetyl-alpha-D-glucosamine <=> UDP-N-acetyl-3-(1-carboxyvinyl)-D-glucosamine + Orthophosphate (R00660, EC 2.5.1.7). Catalysed by UDP-N-acetylglucosamine 1-carboxyvinyltransferase: murA (IFM12276_51720).
(6) UDP-N-acetyl-3-(1-carboxyvinyl)-D-glucosamine => UDP-N-acetylmuramate. UDP-N-acetylmuramate + NAD+ <=> UDP-N-acetyl-3-(1-carboxyvinyl)-D-glucosamine + NADH + H+ (R03191, EC 1.3.1.98). Catalysed by UDP-N-acetylmuramate dehydrogenase: murB (IFM12276_57760). Alternatively: UDP-N-acetylmuramate + NADP+ <=> UDP-N-acetyl-3-(1-carboxyvinyl)-D-glucosamine + NADPH + H+ (R03192, EC 1.3.1.98). Catalysed by UDP-N-acetylmuramate dehydrogenase: murB.

[Reaction sequence 2]
(1) alpha-D-Glucose => alpha-D-Glucose 6-phosphate. ATP + alpha-D-Glucose <=> ADP + alpha-D-Glucose 6-phosphate (R01786, EC 2.7.1.2). Catalysed by glucokinase: glk_1 (IFM12276_44980), IFM12276_49460, IFM12276_57690, glk_2 (IFM12276_58480). Alternatively: Polyphosphate + alpha-D-Glucose <=> Polyphosphate + alpha-D-Glucose 6-phosphate (R02189, EC 2.7.1.63). Catalysed by polyphosphate glucokinase: IFM12276_18070.
(2) alpha-D-Glucose 6-phosphate <=> D-Glucose 1-phosphate. D-Glucose 1-phosphate <=> alpha-D-Glucose 6-phosphate (R00959, EC 5.4.2.2). Catalysed by phosphoglucomutase: pgm (IFM12276_11980).
(3) D-Glucose 1-phosphate <=> UDP-glucose. UTP + D-Glucose 1-phosphate <=> Diphosphate + UDP-glucose (R00289, EC 2.7.7.9). Catalysed by UTP--glucose-1-phosphate uridylyltransferase: IFM12276_05770, galU (IFM12276_44300).

[Reaction sequence 3]
(1) D-Fructose 6-phosphate <=> D-Mannose 6-phosphate. D-Mannose 6-phosphate <=> D-Fructose 6-phosphate (R00772, EC 5.3.1.8). Catalysed by mannose-6-phosphate isomerase: IFM12276_09290.
(2) D-Mannose 6-phosphate <=> D-Mannose 1-phosphate (R01818, EC 5.4.2.8). Catalysed by phosphomannomutase: manB (IFM12276_09310), IFM12276_53350.
(3) D-Mannose 1-phosphate <=> GDP-mannose. GTP + D-Mannose 1-phosphate <=> Diphosphate + GDP-mannose (R00885, EC 2.7.7.13). Catalysed by mannose-1-phosphate guanylyltransferase: IFM12276_09170.

[Reaction sequence 4]
(1) UDP-glucose <=> UDP-alpha-D-galactose (R00291, EC 5.1.3.2). Catalysed by UDP-glucose 4-epimerase: galE_1 (IFM12276_17790), galE_2 (IFM12276_34560), galE-2 (IFM12276_55700), IFM12276_57520.
(2) UDP-alpha-D-galactose <=> UDP-alpha-D-galactofuranose (R00505, EC 5.4.99.9). Catalysed by UDP-galactopyranose mutase: glf (IFM12276_65580).

[Further reactions]
  UDP-glucose => UDP-glucuronate. UDP-glucose + H2O + 2 NAD+ <=> UDP-glucuronate + 2 NADH + 2 H+ (R00286, EC 1.1.1.22). Catalysed by UDPglucose 6-dehydrogenase: ugd (IFM12276_25510), IFM12276_60630.
  alpha-D-Galactose => alpha-D-Galactose 1-phosphate. ATP + alpha-D-Galactose <=> ADP + alpha-D-Galactose 1-phosphate (R01092, EC 2.7.1.6). Catalysed by galactokinase: IFM12276_11300.
  N-Acetyl-D-glucosamine 6-phosphate => D-Glucosamine 6-phosphate. N-Acetyl-D-glucosamine 6-phosphate + H2O <=> D-Glucosamine 6-phosphate + Acetate (R02059, EC 3.5.1.25). Catalysed by N-acetylglucosamine-6-phosphate deacetylase: IFM12276_58490.
  Chitobiose => N-Acetyl-D-glucosamine. Chitobiose + H2O <=> 2 N-Acetyl-D-glucosamine (R00022, EC 3.2.1.52). Catalysed by beta-N-acetylhexosaminidase: IFM12276_61120.
  alpha-D-Glucose 6-phosphate <=> beta-D-Fructose 6-phosphate (R02740, EC 5.3.1.9). Catalysed by glucose-6-phosphate isomerase: pgi (IFM12276_05330).
  alpha-D-Glucose 6-phosphate <=> D-Fructose 6-phosphate (R13199, EC 5.3.1.9). Catalysed by glucose-6-phosphate isomerase: pgi.
  D-Glucose 1-phosphate <=> ADP-glucose. ATP + D-Glucose 1-phosphate <=> Diphosphate + ADP-glucose (R00948, EC 2.7.7.27). Catalysed by glucose-1-phosphate adenylyltransferase: glgC (IFM12276_08270).
  D-Glucose 1-phosphate <=> CDP-glucose. CTP + D-Glucose 1-phosphate <=> Diphosphate + CDP-glucose (R00956, EC 2.7.7.33). Catalysed by glucose-1-phosphate cytidylyltransferase: IFM12276_65070.
  D-Glucose 1-phosphate => dTDP-glucose. dTTP + D-Glucose 1-phosphate <=> Diphosphate + dTDP-glucose (R02328, EC 2.7.7.24). Catalysed by glucose-1-phosphate thymidylyltransferase: IFM12276_65980.
  UDP-L-arabinose <=> UDP-L-arabinofuranose (R09009, EC 5.4.99.9). Catalysed by UDP-galactopyranose mutase: glf.

This pathway is Amino sugar and nucleotide sugar metabolism - Nocardia sputorum.
KEGG pathway nspu00520
Class: Metabolism > Glycan biosynthesis and metabolism

[Modules complete in this genome]
  UDP-Glc biosynthesis, Glc => UDP-Glc (M00549)
  UDP-GlcNAc biosynthesis, prokaryotes, Fru-6P => UDP-GlcNAc (M00909)
  UDP-MurNAc biosynthesis, Fru-6P => UDP-MurNAc (M00995)
  UDP-Galf biosynthesis, UDP-Glc => UDP-Galf (M01004)
  GDP-Man biosynthesis, Fru-6P => GDP-Man (M01000)
